Pathway: Other glycan degradation - Reinekea forsetii
KEGG pathway rfo00511
Organism: Reinekea forsetii (Prokaryotes > Bacteria > other Gammaproteobacteria > Reinekea)
The steps and any description are KEGG's general ones. This genome's genes are matched to them by orthology.
Class: Metabolism > Glycan biosynthesis and metabolism

## Genes
- REIFOR_03326: beta-galactosidase, GH2 family [K01190; EC 3.2.1.23]
- REIFOR_01359: glycoside hydrolase, GH30 family [K01201; EC 3.2.1.45]
